Aromatic amino acid biosynthesis in Cupriavidus necator N-1

Genome GCF_000219215.1 (Betaproteobacteria); 17 of 23 orthologous groups present.

- AroG1, 3-deoxy-D-arabino-heptulosonate 7-phosphate (DAHP) synthase (COG0722; EC 2.5.1.54): CNE_RS05175 (WP_269148714.1, 360 aa), CNE_RS23155 (WP_013952708.1, 380 aa)
- AroB, 3-dehydroquinate synthetase (COG0337; EC 4.2.3.4): CNE_RS16495 (WP_013958220.1, 368 aa)
- AroQ, 3-dehydroquinate dehydratase (COG0757; EC 4.2.1.10): CNE_RS15260 (WP_013957995.1, 165 aa), CNE_RS26960 (WP_013953462.1, 153 aa)
- AroE, Shikimate 5-dehydrogenase (COG0169; EC 1.1.1.25): CNE_RS15215 (WP_013957986.1, 295 aa), CNE_RS26635 (WP_013953398.1, 271 aa), CNE_RS26980 (WP_041228683.1, 277 aa)
- AroK, Shikimate kinase (COG0703; EC 2.7.1.71): CNE_RS07000 (WP_013956425.1, 319 aa), CNE_RS16500 (WP_041228204.1, 186 aa), CNE_RS27240 (WP_013953517.1, 320 aa)
- AroA, 5-enolpyruvylshikimate-3-phosphate synthase (COG0128; EC 2.5.1.19): CNE_RS03930 (WP_013955846.1, 434 aa)
- AroC, Chorismate synthase (COG0082; EC 4.2.3.5): CNE_RS06350 (WP_041227845.1, 369 aa)
- PheA, Chorismate mutase (COG1605; EC 5.4.99.5): CNE_RS03915 (WP_010812960.1, 386 aa)
- PheA2, Prephenate dehydratase (COG0077; EC 4.2.1.51): CNE_RS03915 (WP_010812960.1, 386 aa)
- TyrA, Prephenate dehydrogenase (COG0287; EC 1.3.1.12): CNE_RS03925 (WP_013955845.1, 298 aa), CNE_RS35460 (WP_013959592.1, 276 aa)
- TrpE, Anthranilate/para-aminobenzoate synthases component I (COG0147): CNE_RS14845 (WP_041228461.1, 635 aa), CNE_RS15910 (WP_013958112.1, 505 aa)
- PabA, Anthranilate/para-aminobenzoate synthase component II (glutamine amidotransferase) (COG0512): CNE_RS15915 (WP_013958113.1, 189 aa)
- TrpD, Anthranilate phosphoribosyltransferase glycosyltransferase domain (COG0547; EC 2.4.2.18): CNE_RS01830 (WP_013955450.1, 330 aa), CNE_RS15920 (WP_085959688.1, 341 aa)
- TrpF, Phosphoribosylanthranilate isomerase (COG0135; EC 5.3.1.24): CNE_RS12165 (WP_013957410.1, 247 aa)
- TrpC, Indole-3-glycerol phosphate synthase (COG0134; EC 4.1.1.48): CNE_RS15925 (WP_013958115.1, 267 aa)
- TrpA, Tryptophan synthase alpha chain (COG0159; EC 4.2.1.20): CNE_RS12150 (WP_013957408.1, 265 aa)
- TrpB, Tryptophan synthase beta chain (COG0133; EC 4.2.1.20): CNE_RS12160 (WP_013957409.1, 397 aa)
Not found in this genome: AroGA (COG2876), AroG2 (COG3200), AroD (COG0710), AroK2 (COG1685), AroH (COG4401), TrpB2 (COG1350)
